A KEGG organism pathway
Organism: Periweissella cryptocerci (Prokaryotes > Bacteria > Bacilli > Periweissella)
Genes are placed on KEGG's reference pathway by orthology. The organism may not use every step.
Only part of this genome's gene assignments is listed here.

Genes
  EQG49_02655: phospho-N-acetylmuramoyl-pentapeptide-transferase [K01000; EC 2.7.8.13]
  alr (EQG49_08445): alanine racemase [K01775; EC 5.1.1.1]
  alr (EQG49_08495): alanine racemase [K01775; EC 5.1.1.1]
  alr (EQG49_11595): alanine racemase [K01775; EC 5.1.1.1]
  EQG49_03545: D-alanine--D-alanine ligase [K01921; EC 6.3.2.4]
  EQG49_06115: UDP-N-acetylmuramoyl-tripeptide--D-alanyl-D-alanine ligase [K01929; EC 6.3.2.10]
  murG (EQG49_02645): undecaprenyldiphospho-muramoylpentapeptide beta-N-acetylglucosaminyltransferase [K02563; EC 2.4.1.227]

This pathway is Vancomycin resistance - Periweissella cryptocerci.
KEGG pathway wei01502
Class: Human Diseases > Drug resistance: antimicrobial
